Organism: Ovis aries. Proteins placed by automatic annotation (unreviewed entries).

Member: diacylglycerol O-acyltransferase (EC 2.3.1.20); retinol O-fatty-acyltransferase (EC 2.3.1.76). Genes: DGAT1 (A8VJM4)
  1,3-di-(9Z-octadecenoyl)-glycerol + (9Z)-octadecenoyl-CoA = 1,2,3-tri-(9Z-octadecenoyl)-glycerol + CoA [RHEA:38435]
  2,3-di-(9Z)-octadecenoyl-sn-glycerol + (9Z)-octadecenoyl-CoA = 1,2,3-tri-(9Z-octadecenoyl)-glycerol + CoA [RHEA:38439]
  1,2-di-(9Z-octadecenoyl)-sn-glycerol + hexadecanoyl-CoA = 1,2-di-(9Z)-octadecenoyl-3-hexadecanoyl-sn-glycerol + CoA [RHEA:38163]
  all-trans-retinol + hexadecanoyl-CoA = all-trans-retinyl hexadecanoate + CoA [RHEA:38175]
  an acyl-CoA + a 1,2-diacyl-sn-glycerol = a triacyl-sn-glycerol + CoA [RHEA:10868]
  1-octadecanoyl-2-(5Z,8Z,11Z,14Z-eicosatetraenoyl)-sn-glycerol + (9Z)-octadecenoyl-CoA = 1-octadecanoyl-2-(5Z,8Z,11Z,14Z)-eicosatetraenoyl-3-(9Z)-octadecenoyl-sn-glycerol + CoA [RHEA:38307]
  1-O-(9Z-octadecyl)-3-(9Z-octadecenoyl)-glycerol + (9Z)-octadecenoyl-CoA = 1-O-(9Z-octadecenyl)-2,3-di-(9Z-octadecenoyl)glycerol + CoA [RHEA:55344]
  1-O-(9Z-octadecenyl)-glycerol + (9Z)-octadecenoyl-CoA = 1-O-(9Z-octadecyl)-3-(9Z-octadecenoyl)-glycerol + CoA [RHEA:55340]
  hexadecane-1,2-diol + 2 hexadecanoyl-CoA = 1,2-O,O-dihexadecanoyl-1,2-hexadecanediol + 2 CoA [RHEA:38211]
  all-trans-retinol + an acyl-CoA = an all-trans-retinyl ester + CoA [RHEA:11488]
  2-(9Z-octadecenoyl)-glycerol + hexadecanoyl-CoA = 1-hexadecanoyl-2-(9Z-octadecenoyl)-sn-glycerol + CoA [RHEA:38071]
  1,2-di-(9Z-octadecenoyl)-glycerol + (9Z)-octadecenoate + H(+) = 1,2,3-tri-(9Z-octadecenoyl)-glycerol + H2O [RHEA:38379]
  13-cis-retinol + hexadecanoyl-CoA = 13-cis-retinyl hexadecanoate + CoA [RHEA:55296]
  2-(9Z-octadecenoyl)-glycerol + (9Z)-octadecenoyl-CoA = 1,2-di-(9Z-octadecenoyl)-sn-glycerol + CoA [RHEA:37911]
  1-(9Z-octadecenoyl)-glycerol + (9Z)-octadecenoyl-CoA = 1,2-di-(9Z-octadecenoyl)-glycerol + CoA [RHEA:37915]
  hexadecan-1-ol + hexadecanoyl-CoA = hexadecyl hexadecanoate + CoA [RHEA:38167]
  hexadecane-1,2-diol + hexadecanoyl-CoA = 2-hydroxyhexadecyl hexadecanoate + CoA [RHEA:38171]
  1,2-di-(9Z-octadecenoyl)-sn-glycerol + (9Z)-octadecenoyl-CoA = 1,2,3-tri-(9Z-octadecenoyl)-glycerol + CoA [RHEA:38219]
Member: retinol O-fatty-acyltransferase (EC 2.3.1.76); diacylglycerol O-acyltransferase (EC 2.3.1.20). Genes: DGAT1 (A9YUY7)
  1-O-(9Z-octadecenyl)-glycerol + (9Z)-octadecenoyl-CoA = 1-O-(9Z-octadecyl)-3-(9Z-octadecenoyl)-glycerol + CoA [RHEA:55340]
  2-(9Z-octadecenoyl)-glycerol + hexadecanoyl-CoA = 1-hexadecanoyl-2-(9Z-octadecenoyl)-sn-glycerol + CoA [RHEA:38071]
  all-trans-retinol + an acyl-CoA = an all-trans-retinyl ester + CoA [RHEA:11488]
  1,2-di-(9Z-octadecenoyl)-sn-glycerol + hexadecanoyl-CoA = 1,2-di-(9Z)-octadecenoyl-3-hexadecanoyl-sn-glycerol + CoA [RHEA:38163]
  hexadecan-1-ol + hexadecanoyl-CoA = hexadecyl hexadecanoate + CoA [RHEA:38167]
  1,2-di-(9Z-octadecenoyl)-sn-glycerol + (9Z)-octadecenoyl-CoA = 1,2,3-tri-(9Z-octadecenoyl)-glycerol + CoA [RHEA:38219]
  13-cis-retinol + hexadecanoyl-CoA = 13-cis-retinyl hexadecanoate + CoA [RHEA:55296]
  hexadecane-1,2-diol + 2 hexadecanoyl-CoA = 1,2-O,O-dihexadecanoyl-1,2-hexadecanediol + 2 CoA [RHEA:38211]
  1-octadecanoyl-2-(5Z,8Z,11Z,14Z-eicosatetraenoyl)-sn-glycerol + (9Z)-octadecenoyl-CoA = 1-octadecanoyl-2-(5Z,8Z,11Z,14Z)-eicosatetraenoyl-3-(9Z)-octadecenoyl-sn-glycerol + CoA [RHEA:38307]
  2,3-di-(9Z)-octadecenoyl-sn-glycerol + (9Z)-octadecenoyl-CoA = 1,2,3-tri-(9Z-octadecenoyl)-glycerol + CoA [RHEA:38439]
  1-O-(9Z-octadecyl)-3-(9Z-octadecenoyl)-glycerol + (9Z)-octadecenoyl-CoA = 1-O-(9Z-octadecenyl)-2,3-di-(9Z-octadecenoyl)glycerol + CoA [RHEA:55344]
  hexadecane-1,2-diol + hexadecanoyl-CoA = 2-hydroxyhexadecyl hexadecanoate + CoA [RHEA:38171]
  an acyl-CoA + a 1,2-diacyl-sn-glycerol = a triacyl-sn-glycerol + CoA [RHEA:10868]
  2-(9Z-octadecenoyl)-glycerol + (9Z)-octadecenoyl-CoA = 1,2-di-(9Z-octadecenoyl)-sn-glycerol + CoA [RHEA:37911]
  1-(9Z-octadecenoyl)-glycerol + (9Z)-octadecenoyl-CoA = 1,2-di-(9Z-octadecenoyl)-glycerol + CoA [RHEA:37915]
  1,3-di-(9Z-octadecenoyl)-glycerol + (9Z)-octadecenoyl-CoA = 1,2,3-tri-(9Z-octadecenoyl)-glycerol + CoA [RHEA:38435]
  all-trans-retinol + hexadecanoyl-CoA = all-trans-retinyl hexadecanoate + CoA [RHEA:38175]
  1,2-di-(9Z-octadecenoyl)-glycerol + (9Z)-octadecenoate + H(+) = 1,2,3-tri-(9Z-octadecenoyl)-glycerol + H2O [RHEA:38379]

Pathway: glycerolipid metabolism (lipid metabolism) in Ovis aries.
